IMP biosynthesis via de novo pathway in Duffyella gerundensis

Class: Purine metabolism. Proteins placed by automatic annotation (unreviewed entries).

Sub-pathway: IMP from 5-formamido-1-(5-phospho-D-ribosyl)imidazole-4-carboxamide
Step 1 of 1: IMP cyclohydrolase (EC 3.5.4.10); phosphoribosylaminoimidazolecarboxamide formyltransferase (EC 2.1.2.3). Genes: purH (EM595_3236, A0A0U5L8J5)
  IMP + H2O = 5-formamido-1-(5-phospho-D-ribosyl)imidazole-4-carboxamide [RHEA:18445]
  (6R)-10-formyltetrahydrofolate + 5-amino-1-(5-phospho-beta-D-ribosyl)imidazole-4-carboxamide = 5-formamido-1-(5-phospho-D-ribosyl)imidazole-4-carboxamide + (6S)-5,6,7,8-tetrahydrofolate [RHEA:22192]

Sub-pathway: N(1)-(5-phospho-D-ribosyl)glycinamide from 5-phospho-alpha-D-ribose 1-diphosphate
Step 1 of 2: amidophosphoribosyltransferase (EC 2.4.2.14). Genes: purF (EM595_2527, A0A0U5L7L5)
  5-phospho-beta-D-ribosylamine + L-glutamate + diphosphate = 5-phospho-alpha-D-ribose 1-diphosphate + L-glutamine + H2O [RHEA:14905]
Step 2 of 2: phosphoribosylamine--glycine ligase (EC 6.3.4.13). Genes: purD (EM595_3237, A0A0U5LSV6)
  5-phospho-beta-D-ribosylamine + glycine + ATP = N(1)-(5-phospho-beta-D-ribosyl)glycinamide + ADP + phosphate + H(+) [RHEA:17453]

Sub-pathway: N(2)-formyl-N(1)-(5-phospho-D-ribosyl)glycinamide from N(1)-(5-phospho-D-ribosyl)glycinamide (10-formyl THF route)
Step 1 of 1: phosphoribosylglycinamide formyltransferase 1 (EC 2.1.2.2). Genes: purN (EM595_2654, A0A0U5L748)
  N(1)-(5-phospho-beta-D-ribosyl)glycinamide + (6R)-10-formyltetrahydrofolate = N(2)-formyl-N(1)-(5-phospho-beta-D-ribosyl)glycinamide + (6S)-5,6,7,8-tetrahydrofolate + H(+) [RHEA:15053]

Sub-pathway: N(2)-formyl-N(1)-(5-phospho-D-ribosyl)glycinamide from N(1)-(5-phospho-D-ribosyl)glycinamide (formate route)
Step 1 of 1: phosphoribosylglycinamide formyltransferase 2 (EC 6.3.1.21). Genes: purT (EM595_2122, A0A0U5GMN4)
  N(1)-(5-phospho-beta-D-ribosyl)glycinamide + formate + ATP = N(2)-formyl-N(1)-(5-phospho-beta-D-ribosyl)glycinamide + ADP + phosphate + H(+) [RHEA:24829]

Sub-pathway: 5-amino-1-(5-phospho-D-ribosyl)imidazole from N(2)-formyl-N(1)-(5-phospho-D-ribosyl)glycinamide
Step 1 of 2: phosphoribosylformylglycinamidine synthase (EC 6.3.5.3). Genes: purL (EM595_2700, A0A0U5L892)
  N(2)-formyl-N(1)-(5-phospho-beta-D-ribosyl)glycinamide + L-glutamine + ATP + H2O = 2-formamido-N(1)-(5-O-phospho-beta-D-ribosyl)acetamidine + L-glutamate + ADP + phosphate + H(+) [RHEA:17129]
Step 2 of 2: phosphoribosylformylglycinamidine cyclo-ligase (EC 6.3.3.1). Genes: purM (EM595_2653, A0A0U5GPC8)
  2-formamido-N(1)-(5-O-phospho-beta-D-ribosyl)acetamidine + ATP = 5-amino-1-(5-phospho-beta-D-ribosyl)imidazole + ADP + phosphate + H(+) [RHEA:23032]

Sub-pathway: 5-amino-1-(5-phospho-D-ribosyl)imidazole-4-carboxylate from 5-amino-1-(5-phospho-D-ribosyl)imidazole (N5-CAIR route)
Step 1 of 2: 5-(carboxyamino)imidazole ribonucleotide synthase (EC 6.3.4.18). Genes: purK (EM595_1030, A0A0U5GK80)
  5-amino-1-(5-phospho-beta-D-ribosyl)imidazole + hydrogencarbonate + ATP = 5-carboxyamino-1-(5-phospho-D-ribosyl)imidazole + ADP + phosphate + 2 H(+) [RHEA:19317]
Step 2 of 2: 5-(carboxyamino)imidazole ribonucleotide mutase (EC 5.4.99.18). Genes: purE (EM595_1031, A0A0U5L3K4)
  5-carboxyamino-1-(5-phospho-D-ribosyl)imidazole + H(+) = 5-amino-1-(5-phospho-D-ribosyl)imidazole-4-carboxylate [RHEA:13193]

Sub-pathway: 5-amino-1-(5-phospho-D-ribosyl)imidazole-4-carboxamide from 5-amino-1-(5-phospho-D-ribosyl)imidazole-4-carboxylate
Step 1 of 2: phosphoribosylaminoimidazolesuccinocarboxamide synthase (EC 6.3.2.6). Genes: purC (EM595_2638, A0A0U5L730)
  5-amino-1-(5-phospho-D-ribosyl)imidazole-4-carboxylate + L-aspartate + ATP = (2S)-2-[5-amino-1-(5-phospho-beta-D-ribosyl)imidazole-4-carboxamido]succinate + ADP + phosphate + 2 H(+) [RHEA:22628]
Step 2 of 2: adenylosuccinate lyase (EC 4.3.2.2). Genes: purB (EM595_1481, A0A0U5L4V9)
  (2S)-2-[5-amino-1-(5-phospho-beta-D-ribosyl)imidazole-4-carboxamido]succinate = 5-amino-1-(5-phospho-beta-D-ribosyl)imidazole-4-carboxamide + fumarate [RHEA:23920]
  N(6)-(1,2-dicarboxyethyl)-AMP = fumarate + AMP [RHEA:16853]

Sub-pathway: formate from 10-formyl-5,6,7,8-tetrahydrofolate
Step 1 of 1: formyltetrahydrofolate deformylase (EC 3.5.1.10). Genes: purU (EM595_1997, A0A0U5L6Z1)
  (6R)-10-formyltetrahydrofolate + H2O = (6S)-5,6,7,8-tetrahydrofolate + formate + H(+) [RHEA:19833]
